Organism: Onychostoma macrolepis. Proteins placed by automatic annotation (unreviewed entries).

Member: sphingomyelin phosphodiesterase (EC 3.1.4.12). Genes: G5714_024046 (A0A7J6BIW3)
  a sphingomyelin + H2O = phosphocholine + an N-acylsphing-4-enine + H(+) [RHEA:19253]
  an N-(acyl)-sphingosylphosphocholine + H2O = an N-acyl-sphingoid base + phosphocholine + H(+) [RHEA:45300]
  1-O-octadecyl-sn-glycero-3-phosphocholine + H2O = 1-O-octadecyl-sn-glycerol + phosphocholine + H(+) [RHEA:39923]
  a sphingosylphosphocholine + H2O = a sphingoid base + phosphocholine + H(+) [RHEA:45296]
  1-hexadecanoyl-sn-glycero-3-phosphocholine + H2O = 1-hexadecanoyl-sn-glycerol + phosphocholine + H(+) [RHEA:41119]
  N-(hexadecanoyl)-sphing-4-enine-1-phosphocholine + H2O = N-hexadecanoylsphing-4-enine + phosphocholine + H(+) [RHEA:45644]
  N-(tetracosanoyl)-sphing-4-enine-1-phosphocholine + H2O = N-tetracosanoyl-sphing-4-enine + phosphocholine + H(+) [RHEA:45324]
  N-(15Z-tetracosenoyl)sphing-4-enine-1-phosphocholine + H2O = N-(15Z-tetracosenoyl)-sphing-4-enine + phosphocholine + H(+) [RHEA:45320]
Member: ceramidase (EC 3.5.1.23). Genes: G5714_011141 (A0A7J6CRI4), G5714_009340 (A0A7J6CRY1), G5714_007572 (A0A7J6CTV3)
  an N-acylsphing-4-enine + H2O = sphing-4-enine + a fatty acid [RHEA:20856]
  N-(9Z-octadecenoyl)-sphing-4-enine + H2O = sphing-4-enine + (9Z)-octadecenoate [RHEA:41299]
  an N-acylsphinganine + H2O = sphinganine + a fatty acid [RHEA:33551]
Member. Genes: G5714_021362 (A0A7J6BR18), G5714_021319 (A0A7J6BRH2), G5714_021300 (A0A7J6BUG4), G5714_018879 (A0A7J6C1Q2), G5714_017588 (A0A7J6C1Q6), G5714_016567 (A0A7J6C9F7), G5714_009807 (A0A7J6CNS5), G5714_008587 (A0A7J6CW48), G5714_002422 (A0A7J6DF43)
  sphinganine + octadecanoyl-CoA = N-(octadecanoyl)-sphinganine + CoA + H(+) [RHEA:36547]
Member. Genes: G5714_010729 (A0A7J6CL68)
  N-(9Z-octadecenoyl)-sphing-4-enine + UDP-alpha-D-xylose = beta-D-xylosyl-(1<->1')-N-(9Z-octadecenoyl)-sphing-4-enine + UDP + H(+) [RHEA:70247]
  UDP-alpha-D-xylose + an N-acylsphing-4-enine = a beta-D-xylosyl-(1<->1')-N-acylsphing-4-enine + UDP + H(+) [RHEA:70243]
Other members. Genes: G5714_014703 (A0A7J6C925)

Pathway: sphingolipid metabolism (lipid metabolism) in Onychostoma macrolepis.
